Protein homeostasis > autophagy > nucleation complexes > regulatory kinase component VPS15
Zostera marina, MapMan bin assignment (PLAZA 5.0)

Identifier: 19.3.2.4
Parent bin: Protein homeostasis > autophagy > nucleation complexes

Genes assigned to this bin (2):
- Zosma01g16780
- Zosma04g25780
